One subsystem of EMBL GEMs Hyphomonas adhaerens MHS 3, a genome-scale metabolic model of Hyphomonas adhaerens MHS 3: 17 reactions and 13 genes.
The model file names no subsystems; reactions are grouped by the subsystem or pathway that their identifiers have in BiGG, VMH, KEGG or MetaCyc, so a group may be only a fragment of its pathway.

1. Homoserine O trans acetylase, EC 2.3.1.31
   Acetyl-CoA + L-Homoserine ⇌ Coenzyme A + O Acetyl L homoserine  (cytosol)
   Genes: WP_035569287.1 or WP_035570357.1

2. O acetylhomoserine  thiol  lyase, EC 2.5.1.49
   Hydrogen sulfide + O Acetyl L homoserine → Acetate + H+ + L-Homocysteine  (cytosol)
   Genes: WP_035570357.1

3. Adenosylhomocysteinase, EC 3.3.1.1
   S-Adenosyl-L-homocysteine + H2O ⇌ Adenosine + L-Homocysteine  (cytosol)
   Genes: WP_035570484.1

4. Cystathionine beta synthase, EC 4.2.1.22
   L-Homocysteine + L-Serine → L-Cystathionine + H2O  (cytosol)
   Genes: WP_035573020.1

5. Cystathionine b-lyase, EC 4.4.1.8
   L-Cystathionine + H2O → L-Homocysteine + Ammonium + Pyruvate  (cytosol)
   Genes: WP_035570357.1 or WP_035573013.1

6. Methionine synthase, EC 2.1.1.13
   5-Methyltetrahydrofolate + L-Homocysteine → H+ + L-Methionine + 5,6,7,8-Tetrahydrofolate  (cytosol)
   Genes: WP_051596171.1

7. Methionine adenosyltransferase, EC 2.5.1.6
   ATP + H2O + L-Methionine → S-Adenosyl-L-methionine + Phosphate + Diphosphate  (cytosol)
   Genes: WP_035570482.1

8. Cytosine 5 methyltransferase, EC 2.1.1.37
   S-Adenosyl-L-methionine + Cytosine ⇌ S-Adenosyl-L-homocysteine + H+ + 5-Methylcytosine  (cytosol)

9. Methionine g lyase, EC 4.4.1.11
   H2O + L-Methionine → 2-Oxobutanoate + Ammonium + Methanethiol  (cytosol)
   Genes: WP_035568584.1

10. Methionine oxidation (spontaneous)
   Hydrogen peroxide + L-Methionine → H2O + L-Methionine Sulfoxide  (cytosol)
   Genes: none (spontaneous)

11. L-methionine-S-oxide reductase, EC 1.8.4.14
   L-Methionine Sulfoxide + Reduced thioredoxin → H2O + L-Methionine + Oxidized thioredoxin  (cytosol)
   Genes: (WP_035569784.1 and WP_035572737.1) or (WP_035569784.1 and WP_035573000.1)

12. Methionine oxidation 2 (spontaneous)
   Hydrogen peroxide + L-Methionine → H2O + L-methionine-R-sulfoxide  (cytosol)
   Genes: none (spontaneous)

13. L-methionine-R-sulfoxide reductase, EC 1.8.4.14
   L-methionine-R-sulfoxide + Reduced thioredoxin → H2O + L-Methionine + Oxidized thioredoxin  (cytosol)
   Genes: WP_084331916.1 or (WP_035569367.1 and WP_035572737.1) or (WP_035569367.1 and WP_035573000.1) or (WP_035572737.1 and WP_084331916.1)

14. METS, EC 2.1.1.13
   5-Methyltetrahydrofolate + L-Homocysteine → L-Methionine + 5,6,7,8-Tetrahydrofolate  (cytosol)
   Genes: WP_051596171.1

15. Homoserine O-succinyltransferase, EC 2.3.1.46
   L-Homoserine + Succinyl-CoA → Coenzyme A + O-Succinyl-L-homoserine  (cytosol)
   Genes: WP_035569287.1

16. O-succinylhomoserine lyase (L-cysteine), EC 2.5.1.48
   L-Cysteine + O-Succinyl-L-homoserine → L-Cystathionine + H+ + Succinate  (cytosol)
   Genes: WP_035570357.1

17. O-succinylhomoserine lyase (H2S), EC 2.5.1.48
   Hydrogen sulfide + O-Succinyl-L-homoserine → H+ + L-Homocysteine + Succinate  (cytosol)
   Genes: WP_035570357.1

Genes: WP_035570484.1, WP_035570357.1, WP_035573013.1, WP_035573020.1, WP_035569287.1, WP_035570482.1, WP_035568584.1, WP_051596171.1, WP_035569784.1, WP_035572737.1, WP_035573000.1, WP_084331916.1, WP_035569367.1

Subsystem: Methionine Metabolism